Cadherin signaling - Silene latifolia (white campion)
KEGG pathway slaf04519
Organism: Silene latifolia (white campion) (Eukaryotes > Plants > Eudicots > Pink family)
Genes are placed on KEGG's reference pathway by orthology. The organism may not use every step.
Only part of this genome's gene assignments is listed here.

## Interactions and regulation (reference wiring, genes placed by orthology)
- Key: -> activation, -| inhibition, => induced expression, =| repressed expression, --- binding, -+- dissociation, ..> indirect effect, -/- lost interaction, ... state change.
- the complex of 141642997 [C3ORF10] + 141611483 [NCKAP1] + 141642887 [CYFIP] -> 141618684 [ARPC4] group (141618684 [ARPC4], 141647603 [ARPC3], 141644364 [ACTR3], 141643750 [ACTR2], 141598652 [ARPC2], 141657098 [ARPC2])
- the complex of 141642997 [C3ORF10] + 141611483 [NCKAP1] + 141642887 [CYFIP] -> 141618684 [ARPC4] group

## Genes
- 141643842: glycogen synthase kinase 3 beta [K03083; EC 2.7.11.26]
- 141611020: mitogen-activated protein kinase 1/3 [K04371; EC 2.7.11.24]
- 141643344: rac-like GTP-binding protein RHO1 [K04392]
- 141642887: cytoplasmic FMR1 interacting protein [K05749]
- 141611483: NCK-associated protein 1 [K05750]
- 141642997: chromosome 3 open reading frame 10 [K05752]
- 141618684: actin related protein 2/3 complex, subunit 4 [K05755]
- 141647603: actin related protein 2/3 complex, subunit 3 [K05756]
- 141598652: actin-related protein 2/3 complex subunit 2A-like isoform X1 [K05758]
- 141657098: actin-related protein 2/3 complex subunit 2B isoform X1 [K05758]
- 141599264: presenilin enhancer 2 [K06170]
- 141611860: nicastrin [K06171]
- 141656852: gamma-secretase subunit APH-1 [K06172]
- 141617022: serine/threonine-protein phosphatase PP1 isozyme 2 [K06269; EC 3.1.3.16]
- 141593548: MOB kinase activator-like 1A [K06685]
- 141643750: actin-related protein 2 [K17260]
- 141644364: actin-related protein 3 [K18584]
- 141654810: leucine-rich repeat protein SHOC2 [K19613]
